# Biosynthesis of various siderophores - Haloferax mediterranei
KEGG pathway hme00975
Organism: Haloferax mediterranei (Prokaryotes > Archaea > Methanobacteriota > Haloferax)
The steps and any description are KEGG's general ones. This genome's genes are matched to them by orthology.
Class: Metabolism > Biosynthesis of other secondary metabolites

Reactions
* Links L-Aspartate 4-semialdehyde and L-2,4-Diaminobutanoate. L-Glutamate + L-Aspartate 4-semialdehyde <=> 2-Oxoglutarate + L-2,4-Diaminobutanoate (R06977, EC 2.6.1.76). Catalysed by diaminobutyrate-2-oxoglutarate transaminase: argD (HFX_5045).
* Links L-2,4-Diaminobutanoate and 1,3-Diaminopropane. L-2,4-Diaminobutanoate <=> 1,3-Diaminopropane + CO2 (R07650, EC 4.1.1.86). Catalysed by L-2,4-diaminobutyrate decarboxylase: HFX_2301, HFX_5044.
* Cadaverine + FADH2 + Oxygen <=> N-Hydroxycadaverine + FAD + H2O (R13598, EC 1.14.13.-). Catalysed by putrescine/cadaverine/1,3-diaminopropane N-hydroxylase: iucD (HFX_5041).
